DNA replication - Lignipirellula cremea
KEGG pathway lcre03030
Organism: Lignipirellula cremea (Prokaryotes > Bacteria > Planctomycetota > Lignipirellula)
Projected from a reference pathway through KEGG orthologs, so not all of it need apply to this organism.
Class: Genetic Information Processing > Replication and repair

## Genes
dnaE (Pla8534_39290): DNA polymerase III subunit alpha [K02337; EC 2.7.7.7]
dnaX_2 (Pla8534_65020): DNA polymerase III subunit tau [K02343; EC 2.7.7.7]
dnaX_1 (Pla8534_26230): DNA polymerase III subunit tau [K02341; EC 2.7.7.7]
Pla8534_52210: DNA polymerase III subunit delta [K02340; EC 2.7.7.7]
dnaN (Pla8534_00020): DNA polymerase III subunit beta [K02338; EC 2.7.7.7]
Pla8534_40490: replicative DNA helicase [K02314; EC 5.6.2.3]
dnaC_2 (Pla8534_58620): Replicative DNA helicase [K02314; EC 5.6.2.3]
dnaG (Pla8534_17310): DNA primase [K02316; EC 2.7.7.101]
Pla8534_66460: DNA primase [K02316; EC 2.7.7.101]
ssb (Pla8534_05110): Single-stranded DNA-binding protein [K03111]
rnhA_1 (Pla8534_29290): Ribonuclease HI [K03469; EC 3.1.26.4]
rnhA_2 (Pla8534_71600): Ribonuclease HI [K03469; EC 3.1.26.4]
polA (Pla8534_25920): DNA polymerase I [K02335; EC 2.7.7.7]
ligA_1 (Pla8534_26570): DNA ligase [K01972; EC 6.5.1.2]
